Organism: Branchiostoma belcheri. Proteins placed by automatic annotation (unreviewed entries).

Other members. Genes: LOC109473867 (A0A6P4ZEJ3)

Pathway: tetrahydrobiopterin biosynthesis (cofactor biosynthesis) in Branchiostoma belcheri.
